Organism: Mus musculus (translated from human by orthology)
Modification: ubiquitination

Substrates and sites (the sources may list a subunit or partner of the modifying enzyme):
1. Rigi: Lys172 [SIGNOR; PMID 23499489]

Enzyme: Trim58
Protein name: E3 ubiquitin-protein ligase TRIM58